One subsystem of EMBL GEMs Paenibacillus tianmuensis CGMCC 1 8946, a genome-scale metabolic model of Paenibacillus tianmuensis CGMCC 1 8946: 4 reactions and 7 genes.
The model file names no subsystems; reactions are grouped by the subsystem or pathway that their identifiers have in BiGG, VMH, KEGG or MetaCyc, so a group may be only a fragment of its pathway.

1. Gamma-hydroxybutyrate dehydrogenase (NADPH), EC 1.1.1.-, 1.1.1.
   H+ + NADPH + Succinic semialdehyde <-> Gamma-hydroxybutyrate + NADP+  (cytosol)
   Genes: WP_090674827.1

2. Inositol 2-dehydrogenase, EC 1.1.1.18
   Myo-Inositol + NAD+ -> H+ + NADH + 2-Inosose  (cytosol)
   Genes: WP_090670754.1 or WP_090672119.1

3. 3-oxoacid CoA-transferase (Succinyl-CoA: acetoacetate), EC 2.8.3.5
   Acetoacetate + Succinyl-CoA -> Acetoacetyl-CoA + Succinate  (cytosol)
   Genes: (WP_090668845.1 and WP_090668848.1) or (WP_090668845.1 and WP_090674394.1)

4. Pyruvate,phosphate dikinase., EC 2.7.9.1
   ATP + Phosphate + Pyruvate -> AMP + H+ + Phosphoenolpyruvate + Diphosphate  (cytosol)
   Genes: WP_090666990.1

Subsystem: Central Metabolism